Organism: SAR202 cluster bacterium JH1073, genome GCA_029593915.1 (Chloroflexota); 13 of 15 orthologous groups of one pathway present.

- NuoB, NADH:ubiquinone oxidoreductase 20 kD subunit (chain B) or related Fe-S oxidoreductase (COG0377; EC 7.1.1.2): GKO48_05770 (WFG40753.1, 177 aa)
- NuoD, NADH:ubiquinone oxidoreductase 49 kD subunit (chain D) (COG0649; EC 7.1.1.2): GKO48_05780 (WFG39147.1, 370 aa)
- NuoK, NADH:ubiquinone oxidoreductase subunit 11 or 4L (chain K) (COG0713; EC 7.1.1.2): GKO48_05800 (WFG39151.1, 116 aa)
- NuoA, NADH:ubiquinone oxidoreductase subunit 3 (chain A) (COG0838; EC 7.1.1.2): GKO48_05765 (WFG39145.1, 137 aa)
- NuoJ, NADH:ubiquinone oxidoreductase subunit 6 (chain J) (COG0839; EC 7.1.1.2): GKO48_05795 (WFG39150.1, 221 aa)
- NuoC, NADH:ubiquinone oxidoreductase 27 kD subunit (chain C) (COG0852; EC 7.1.1.2): GKO48_05775 (WFG39146.1, 170 aa)
- NuoH, NADH:ubiquinone oxidoreductase subunit 1 (chain H) (COG1005; EC 7.1.1.2): GKO48_05785 (WFG39148.1, 424 aa)
- NuoN, NADH:ubiquinone oxidoreductase subunit 2 (chain N) (COG1007; EC 7.1.1.2): GKO48_05820 (WFG39154.1, 515 aa)
- NuoM, NADH:ubiquinone oxidoreductase subunit 4 (chain M) (COG1008; EC 7.1.1.2): GKO48_05815 (WFG39153.1, 517 aa)
- NuoL, Membrane H+-translocase/NADH:ubiquinone oxidoreductase subunit 5 (chain L)/Multisubunit Na+/H+ antiporter, MnhA subunit (COG1009; EC 7.1.1.2): GKO48_05810 (WFG40754.1, 647 aa)
- NuoI, Formate hydrogenlyase subunit 6/NADH:ubiquinone oxidoreductase 23 kD subunit (chain I) (COG1143; EC 7.1.1.2): GKO48_03025 (WFG38618.1, 526 aa), GKO48_05790 (WFG39149.1, 221 aa)
- NuoF, NADH:ubiquinone oxidoreductase, NADH-binding 51 kD subunit (chain F) (COG1894; EC 7.1.1.2): GKO48_07175 (WFG39407.1, 573 aa)
- NuoE, NADH:ubiquinone oxidoreductase 24 kD subunit (chain E) (COG1905; EC 7.1.1.2): GKO48_07180 (WFG39408.1, 173 aa)
Not found in this genome: NuoG (COG1034), NDUFA12 (COG3761)

Pathway or system: NADH dehydrogenase.
